Cell cycle organisation > mitosis and meiosis > sister chromatid separation > cohesin establishment > cohesin cofactor (PDS5)
Zostera marina, MapMan bin assignment (PLAZA 5.0)

Identifier: 13.3.4.3.2
Parent bin: Cell cycle organisation > mitosis and meiosis > sister chromatid separation > cohesin establishment

Genes assigned to this bin (8):
Zosma01g03640 Zosma01g03650 Zosma01g04220 Zosma03g06350 Zosma04g14820 Zosma05g32680 Zosma06g14340 Zosma154g00110
